Lipopolysaccharide biosynthesis in Candidatus Kinetoplastidibacterium stringomonadis TCC290E
Subsystem of KBase model GCF_000340865.1, a genome-scale metabolic model of Candidatus Kinetoplastidibacterium stringomonadis TCC290E. It holds 18 reactions and 1 gene.
The model file names no subsystems; reactions are grouped by the subsystem or pathway that their identifiers have in BiGG, VMH, KEGG or MetaCyc, so a group may be only a fragment of its pathway.

1. phosphoenolpyruvate:D-arabinose-5-phosphate C-(1-carboxyvinyl)transferase (phosphate-hydrolysing, 2-carboxy-2-oxoethyl-forming) (rxn02331_c0), EC 2.5.1.55, 4.1.2.16
   H2O + Phosphoenolpyruvate + D-Arabinose5-phosphate => Phosphate + 3-Deoxy-D-manno-octulosonate8-phosphate  (cytosol)

2. 3-Deoxy-D-manno-octulosonate-8-phosphate 8-phosphohydrolase (rxn02404_c0), EC 3.1.3.45
   H2O + 3-Deoxy-D-manno-octulosonate8-phosphate => Phosphate + KDO  (cytosol)

3. CTP:3-deoxy-D-manno-octulosonate cytidylyltransferase (rxn02405_c0), EC 2.7.7.38
   CTP + KDO => PPi + H+ + CMP-KDO  (cytosol)

4. CMP-3-deoxy-D-manno-oct-2-ulosonate:lipid IVA 3-deoxy-D-manno-oct-2-ulosonate transferase (rxn03182_c0), EC 2.4.99.12
   CMP-KDO + Lipid IV(A) => CMP + H+ + KDO-lipid IV(A)  (cytosol)

5. CMP-3-deoxy-D-manno-oct-2-ulosonate:(KDO)-lipid IVA 3-deoxy-D-manno-oct-2-ulosonate transferase (rxn03439_c0), EC 2.4.99.13
   CMP-KDO + KDO-lipid IV(A) => CMP + H+ + kdo2-lipid iva  (cytosol)

6. Endotoxin Synthesis (lauroyl transferase) (rxn06865_c0), EC 2.3.1.-, 2.3.1.241
   kdo2-lipid iva + Dodecanoyl-ACP => Lauroyl-KDO2-lipid IV(A) + ACP  (cytosol)
   Genes: CONE_RS03370

7. Endotoxin Synthesis (myristoyl transferase) (rxn06848_c0), EC 2.3.1.-
   Lauroyl-KDO2-lipid IV(A) + Myristoyl-ACP => kdo2-lipid a + ACP  (cytosol)

8. (R)-3-Hydroxytetradecanoly-[acyl-carrier-protein]:UDP-N-acetyl-glucosamine 3-O-(3-hydroxytetradecanoyl)transferase (rxn06729_c0), EC 2.3.1.129
   UDP-N-acetylglucosamine + H+ + HMA => UDP-3-O-(beta-hydroxymyristoyl)-N-acetylglucosamine + ACP  (cytosol)

9. UDP-3-O-[(3R)-3-hydroxymyristoyl]-N-acetylglucosamine amidohydrolase (rxn03146_c0), EC 3.5.1.108
   H2O + UDP-3-O-(beta-hydroxymyristoyl)-N-acetylglucosamine => Acetate + UDP-3-O-(beta-hydroxymyristoyl)-D-glucosamine  (cytosol)

10. (3R)-3-hydroxymyristoyl-[acyl-carrier protein]:UDP-3-O-[(3R)-3-hydroxymyristoyl]-alpha-D-glucosamine N-acetyltransferase (rxn06723_c0), EC 2.3.1.191
   UDP-3-O-(beta-hydroxymyristoyl)-D-glucosamine + HMA => UDP-2,3-bis(3-hydroxytetradecanoyl)glucosamine + ACP  (cytosol)

11. UDP-2,3-bis[(3R)-3-hydroxymyristoyl]-alpha-D-glucosamine 2,3-bis[(3R)-3-hydroxymyristoyl]-beta-D-glucosaminyl 1-phosphate phosphohydrolase (rxn03130_c0), EC 3.6.1.54
   H2O + UDP-2,3-bis(3-hydroxytetradecanoyl)glucosamine => 2 H+ + UMP + Lipid X  (cytosol)

12. UDP-2,3-bis(3-hydroxytetradecanoyl)glucosamine:2,3-bis-(3-hydroxytetradecanoyl)-alpha-D-glucosaminyl-1-phosphate 2,3-bis(3-hydroxytetradecanoyl)-glucosaminyltransferase (rxn03159_c0), EC 2.4.1.182
   UDP-2,3-bis(3-hydroxytetradecanoyl)glucosamine + Lipid X => UDP + Lipid A disaccharide  (cytosol)

13. ATP:2,3,2',3'-tetrakis(3-hydroxytetradecanoyl)-D-glucosaminyl-beta-D-1,6-glucosaminyl-alpha-phosphate 4-O'-phosphotransferase (rxn03181_c0), EC 2.7.1.130
   ATP + Lipid A disaccharide => ADP + H+ + Lipid IV(A)  (cytosol)

14. D-glycero-beta-D-manno-heptose-7-phosphate aldose-ketose-isomerase (rxn03917_c0), EC 5.3.1.28
   Sedoheptulose7-phosphate => D-Glycero-D-manno-heptose7-phosphate  (cytosol)

15. ATP:D-glycero-beta-D-manno-heptose 7-phosphate 1-phosphotransferase (rxn03918_c0), EC 2.7.1.167
   ATP + D-Glycero-D-manno-heptose7-phosphate => ADP + H+ + D-Glycero-D-manno-heptose1-7-bisphosphate  (cytosol)

16. D-glycero-beta-D-manno-heptose 1,7-bisphosphate 7-phosphohydrolase (rxn03919_c0), EC 3.1.3.82
   H2O + D-Glycero-D-manno-heptose1-7-bisphosphate => Phosphate + D-Glycero-D-manno-heptose1-phosphate  (cytosol)

17. ATP:D-glycero-beta-D-manno-heptose 1-phosphate adenylyltransferase (rxn03916_c0), EC 2.7.7.70
   ATP + D-Glycero-D-manno-heptose1-phosphate => PPi + ADP-D-glycero-D-manno-heptose  (cytosol)

18. ADP-D-glycero-D-manno-heptose 6-epimerase (rxn03511_c0), EC 5.1.3.20
   ADP-D-glycero-D-manno-heptose => ADP-L-glycero-D-manno-heptose  (cytosol)